A KEGG organism pathway
Organism: Paraburkholderia bonniea (Prokaryotes > Bacteria > Betaproteobacteria > Paraburkholderia)
Derived from the reference map by orthology, which does not show that the pathway is active here.

[Reactions]
* 1D-myo-Inositol 3-phosphate => myo-Inositol. 1D-myo-Inositol 3-phosphate + H2O <=> myo-Inositol + Orthophosphate (R01187, EC 3.1.3.25). Catalysed by myo-inositol-1(or 4)-monophosphatase: QS306_06220.
* Inositol 1-phosphate => myo-Inositol. Inositol 1-phosphate + H2O <=> myo-Inositol + Orthophosphate (R01185, EC 3.1.3.25). Catalysed by myo-inositol-1(or 4)-monophosphatase: QS306_06220.
* 3-Oxopropanoate => Acetyl-CoA. 3-Oxopropanoate + CoA + NAD+ <=> Acetyl-CoA + CO2 + NADH + H+ (R00705, EC 1.2.1.18, 1.2.1.27). Catalysed by malonate-semialdehyde dehydrogenase (acetylating) / methylmalonate-semialdehyde dehydrogenase: QS306_01205.
* 3-Oxopropanoate => Acetyl-CoA. 3-Oxopropanoate + CoA + NADP+ <=> Acetyl-CoA + CO2 + NADPH + H+ (R00706, EC 1.2.1.18). Catalysed by malonate-semialdehyde dehydrogenase (acetylating) / methylmalonate-semialdehyde dehydrogenase: QS306_01205.
* Glycerone phosphate => D-Glyceraldehyde 3-phosphate. D-Glyceraldehyde 3-phosphate <=> Glycerone phosphate (R01015, EC 5.3.1.1). Catalysed by triosephosphate isomerase (TIM): tpiA (QS306_16055).
* myo-Inositol 4-phosphate => myo-Inositol. myo-Inositol 4-phosphate + H2O <=> myo-Inositol + Orthophosphate (R01186, EC 3.1.3.25). Catalysed by myo-inositol-1(or 4)-monophosphatase: QS306_06220.

The pathway described above: Inositol phosphate metabolism - Paraburkholderia bonniea
KEGG pathway pbon00562
Class: Metabolism > Carbohydrate metabolism
